# Phosphotransferase system (PTS) - Erysipelothrix amsterdamensis
KEGG pathway eams02060
Organism: Erysipelothrix amsterdamensis (Prokaryotes > Bacteria > other Bacillota > Erysipelothrix)
The steps and any description are KEGG's general ones. This genome's genes are matched to them by orthology.
Only part of this genome's gene assignments is listed here.
Class: Environmental Information Processing > Membrane transport

Interactions and regulation (reference wiring, genes placed by orthology)
* Key: -> activation, -| inhibition, => induced expression, =| repressed expression, --- binding, -+- dissociation, ..> indirect effect, -/- lost interaction, ... state change.
* D-Glucose is linked to glcB (relation type not given)
* glcB is linked to D-Glucose 6-phosphate (relation type not given)
* Ascorbate is linked to ulaA (relation type not given)
* ulaA is linked to L-Ascorbate 6-phosphate (relation type not given)

Genes
* glcB (ERYAMS_00288): glucose PTS system EIICB or EIICBA component [K02779; EC 2.7.1.199]
* ulaA (ERYAMS_00787): ascorbate PTS system EIIC component [K03475]
